MapMan bin: Cell wall organisation > sporopollenin
Species: Spirodela polyrhiza
Database: MapMan bin assignment (PLAZA 5.0)
Identifier: 21.8
Parent bin: Cell wall organisation
Child terms with annotated genes: Cell wall organisation > sporopollenin > biosynthesis (7); Cell wall organisation > sporopollenin > export (1); Cell wall organisation > sporopollenin > exine wall formation (6)

Cell wall organisation > sporopollenin > biosynthesis (7):
Spipo12G0064500, Spipo1G0062300, Spipo4G0087200, Spipo15G0041000, Spipo16G0013800, Spipo2G0036600, Spipo10G0016700

Cell wall organisation > sporopollenin > export (1):
Spipo25G0019600

Cell wall organisation > sporopollenin > exine wall formation (6):
Spipo23G0006500, Spipo29G0013900, Spipo4G0064600, Spipo4G0064700, Spipo9G0054200, Spipo9G0054300
